Galactose metabolism in Lachnospiraceae nov ERR1203950
Subsystem of AGORA2 Lachnospiraceae nov ERR1203950, a genome-scale metabolic model of Lachnospiraceae nov ERR1203950, version 2.01. It holds 4 reactions and 15 genes.
Reactions are grouped by the subsystem they have in other AGORA2 strains.

reaction | equation | compartment | EC | gene rule | PMID
b-galactosidase | H2O + Lactose => D-Galactose + D-glucose | cytoplasm | 3.2.1.23 | ERR1203950.contigs.RAST.CDS.2479 or ERR1203950.contigs.RAST.CDS.929 or ERR1203950.contigs.RAST.CDS.2083 or ERR1203950.contigs.RAST.CDS.2253 or ERR1203950.contigs.RAST.CDS.958 or ERR1203950.contigs.RAST.CDS.304 or ERR1203950.contigs.RAST.CDS.1145 or ERR1203950.contigs.RAST.CDS.539 or ERR1203950.contigs.RAST.CDS.1123 or ERR1203950.contigs.RAST.CDS.2066 or ERR1203950.contigs.RAST.CDS.2480 | -
Galactokinase | ATP + D-Galactose => ADP + D-galactopyranose 1-phosphate + H+ | cytoplasm | 2.7.1.6 | ERR1203950.contigs.RAST.CDS.2092 | -
Galactose-1-Phosphate Uridylyltransferase | D-galactopyranose 1-phosphate + H+ + UTP <=> Diphosphate + UDP-D-galactose(2-) | cytoplasm | 2.7.7.10, 2.7.7.64 | ERR1203950.contigs.RAST.CDS.2481 | -
UDPglucose 4-Epimerase | UDPglucose <=> UDP-D-galactose(2-) | cytoplasm | 5.1.3.2 | ERR1203950.contigs.RAST.CDS.1945 or ERR1203950.contigs.RAST.CDS.1104 | -